Methylglyoxal Metabolism in Bacillus oryziterrae ZYK
Subsystem of EMBL GEMs Bacillus oryziterrae ZYK, a genome-scale metabolic model of Bacillus oryziterrae ZYK. It holds 3 reactions and 4 genes.
The model file names no subsystems; reactions are grouped by the subsystem or pathway that their identifiers have in BiGG, VMH, KEGG or MetaCyc, so a group may be only a fragment of its pathway.

- H2O + (R)-S-Lactoylglutathione → Reduced glutathione + H+ + D-Lactate in the cytosol. Hydroxyacylglutathione hydrolase (EC 3.1.2.6), encoded by WP_017755072.1 or WP_017755774.1.
- Dihydroxyacetone phosphate → Methylglyoxal + Phosphate in the cytosol. Methylglyoxal synthase (EC 4.2.3.3), encoded by WP_017754482.1 or WP_017755557.1 (can also be spontaneous).
- H+ + Methylglyoxal + Nicotinamide adenine dinucleotide phosphate - reduced → L-Lactaldehyde + Nicotinamide adenine dinucleotide phosphate in the cytosol. L-Lactaldehyde:NADP+ 1-oxidoreductase (EC 1.2.1.49), no gene assigned.